Organism: Malus domestica
Source: MapMan bin assignment (PLAZA 5.0)

Genes assigned to this bin (4):
MD13G1271300, MD08G1242000, MD04G1044600, MD15G1435700

MapMan bin: Protein biosynthesis > ribosome biogenesis > large ribosomal subunit (LSU) > LSU proteome > component RPL3
Identifier: 17.1.2.1.1
Parent bin: Protein biosynthesis > ribosome biogenesis > large ribosomal subunit (LSU) > LSU proteome
